Organism: Vanilla planifolia
Source: MapMan bin assignment (PLAZA 5.0)

TATA-box-binding component (2):
HPP92_007933, HPP92_019524

Component TAF15 (1):
HPP92_013043

Component HAF/TAF1 (2):
HPP92_017202, HPP92_017203

Component TAF2 (2):
HPP92_023454, HPP92_023478

Component TAF4 (2):
HPP92_012495, HPP92_026568

Component TAF7 (1):
HPP92_017297

Component TAF8 (4):
HPP92_008259, HPP92_027557, HPP92_008263, HPP92_014840

Component TAF11 (2):
HPP92_006338, HPP92_027866

Component SPT3/TAF13 (2):
HPP92_025439, HPP92_025545

Component TAF14 (1):
HPP92_025698

MapMan bin: RNA biosynthesis > RNA polymerase II-dependent transcription > transcription co-activation > TFIId complex
Identifier: 15.3.4.2
Parent bin: RNA biosynthesis > RNA polymerase II-dependent transcription > transcription co-activation
Child terms with annotated genes: RNA biosynthesis > RNA polymerase II-dependent transcription > transcription co-activation > TFIId complex > TATA-box-binding component (2); RNA biosynthesis > RNA polymerase II-dependent transcription > transcription co-activation > TFIId complex > component TAF15 (1); RNA biosynthesis > RNA polymerase II-dependent transcription > transcription co-activation > TFIId complex > component HAF/TAF1 (2); RNA biosynthesis > RNA polymerase II-dependent transcription > transcription co-activation > TFIId complex > component TAF2 (2); RNA biosynthesis > RNA polymerase II-dependent transcription > transcription co-activation > TFIId complex > component TAF4 (2); RNA biosynthesis > RNA polymerase II-dependent transcription > transcription co-activation > TFIId complex > component TAF7 (1); RNA biosynthesis > RNA polymerase II-dependent transcription > transcription co-activation > TFIId complex > component TAF8 (4); RNA biosynthesis > RNA polymerase II-dependent transcription > transcription co-activation > TFIId complex > component TAF11 (2); RNA biosynthesis > RNA polymerase II-dependent transcription > transcription co-activation > TFIId complex > component SPT3/TAF13 (2); RNA biosynthesis > RNA polymerase II-dependent transcription > transcription co-activation > TFIId complex > component TAF14 (1)
